Molybdopterin biosynthesis in Arenimonas composti TR7-09 = DSM 18010

Class: Cofactor biosynthesis. Proteins placed by automatic annotation (unreviewed entries).

Member: molybdopterin synthase (EC 2.8.1.12). Genes: P873_07045 (A0A091BFV7)
  2 [molybdopterin-synthase sulfur-carrier protein]-C-terminal-Gly-aminoethanethioate + cyclic pyranopterin phosphate + H2O = molybdopterin + 2 [molybdopterin-synthase sulfur-carrier protein]-C-terminal Gly-Gly + 2 H(+) [RHEA:26333]
Member: molybdopterin molybdotransferase (EC 2.10.1.1). Genes: P873_02155 (A0A091AZF1)
  adenylyl-molybdopterin + molybdate = Mo-molybdopterin + AMP + H(+) [RHEA:35047]
Member: GTP 3',8-cyclase (EC 4.1.99.22). Genes: moaA (P873_07030, A0A091BI05)
  GTP + AH2 + S-adenosyl-L-methionine = (8S)-3',8-cyclo-7,8-dihydroguanosine 5'-triphosphate + 5'-deoxyadenosine + L-methionine + A + H(+) [RHEA:49576]
Other members. Genes: P873_03915 (A0A091BEF5), P873_07040 (A0A091BF96), P873_07035 (A0A091C1C2)
